# Lipid metabolism > fatty acid biosynthesis > citrate shuttle > MPC pyruvate carrier complex > component MPC1

Organism: Eucalyptus grandis
Source: MapMan bin assignment (PLAZA 5.0)

Genes assigned to this bin (3):
- LOC104422233 (mitochondrial pyruvate carrier 1)
- LOC104424607 (mitochondrial pyruvate carrier 1)
- LOC104426177 (mitochondrial pyruvate carrier 1)

Identifier: 5.1.1.5.1
Parent bin: Lipid metabolism > fatty acid biosynthesis > citrate shuttle > MPC pyruvate carrier complex
